# Riboflavin metabolism - Dyella thailandensis
KEGG pathway dtd00740
Organism: Dyella thailandensis (Prokaryotes > Bacteria > other Gammaproteobacteria > Dyella)
Derived from the reference map by orthology, which does not show that the pathway is active here.
Only part of this genome's gene assignments is listed here.
Class: Metabolism > Metabolism of cofactors and vitamins

## Reactions
- GTP => 2,5-Diamino-6-(5-phospho-D-ribosylamino)pyrimidin-4(3H)-one. GTP + 4 H2O <=> Formate + 2,5-Diamino-6-(5-phospho-D-ribosylamino)pyrimidin-4(3H)-one + 2 Orthophosphate (R00425, EC 3.5.4.25). Catalysed by 3,4-dihydroxy 2-butanone 4-phosphate synthase / GTP cyclohydrolase II: ribBA (ACQVBX_11430).
- D-Ribulose 5-phosphate => L-3,4-Dihydroxybutan-2-one 4-phosphate. D-Ribulose 5-phosphate <=> L-3,4-Dihydroxybutan-2-one 4-phosphate + Formate (R07281, EC 4.1.99.12). Catalysed by 3,4-dihydroxy 2-butanone 4-phosphate synthase / GTP cyclohydrolase II: ribBA.
